MapMan bin: Phytohormone action > cytokinin > perception and signal transduction > signal transducer (AHP)
Species: Oryza sativa Kitaake
Database: MapMan bin assignment (PLAZA 5.0)
Identifier: 11.4.2.2
Parent bin: Phytohormone action > cytokinin > perception and signal transduction

Genes assigned to this bin (5):
OsKitaake01g321600, OsKitaake05g060100, OsKitaake09g204400, OsKitaake08g247800, OsKitaake05g230800
